Viral life cycle - HIV-1 - Gemmatimonas aurantiaca
KEGG pathway gau03250
Organism: Gemmatimonas aurantiaca (Prokaryotes > Bacteria > Gemmatimonadota > Gemmatimonas)
Derived from the reference map by orthology, which does not show that the pathway is active here.
Class: Genetic Information Processing > Information processing in viruses

Genes
* GAU_0988: peptidyl-prolyl cis-trans isomerase [K03767; EC 5.2.1.8]
